# Secondary metabolism > phenolics > flavonoid biosynthesis > polyketide/acetate pathway > acetyl-CoA carboxylase (ACC)

Organism: Sorghum bicolor
Source: MapMan bin assignment (PLAZA 5.0)

Genes assigned to this bin (3):
- Sobic.001G262400
- LOC8067222 (acetyl-CoA carboxylase 1)
- LOC8067789 (acetyl-CoA carboxylase 2)

Identifier: 9.2.2.1.4
Parent bin: Secondary metabolism > phenolics > flavonoid biosynthesis > polyketide/acetate pathway
